A KEGG organism pathway
Organism: Pseudomonas juntendi (Prokaryotes > Bacteria > other Gammaproteobacteria > Pseudomonas)
Projected from a reference pathway through KEGG orthologs, so not all of it need apply to this organism.

Reactions:
UDP-glucose => UDP-glucuronate. UDP-glucose + H2O + 2 NAD+ <=> UDP-glucuronate + 2 NADH + 2 H+ (R00286, EC 1.1.1.22). Catalysed by UDPglucose 6-dehydrogenase: L1P09_06250.
D-Glucuronolactone <=> D-Glucarate. D-Glucuronolactone + NAD+ + 2 H2O <=> D-Glucarate + NADH + H+ (R02957, EC 1.2.1.3). Catalysed by aldehyde dehydrogenase (NAD+): L1P09_15230.
5-Dehydro-4-deoxy-D-glucarate <=> 2,5-Dioxopentanoate. 5-Dehydro-4-deoxy-D-glucarate <=> 2,5-Dioxopentanoate + H2O + CO2 (R02279, EC 4.2.1.41). Catalysed by 5-dehydro-4-deoxyglucarate dehydratase: kdgD (L1P09_10445).
2,5-Dioxopentanoate <=> 2-Oxoglutarate. 2,5-Dioxopentanoate + NADP+ + H2O <=> 2-Oxoglutarate + NADPH + H+ (R00264, EC 1.2.1.26, 1.2.1.3). Catalysed by aldehyde dehydrogenase (NAD+): L1P09_15230; 2,5-dioxopentanoate dehydrogenase: L1P09_10170, L1P09_10430, L1P09_18295.
D-Galacturonate => D-Galactaro-1,5-lactone. D-Galacturonate + NAD+ <=> D-Galactaro-1,5-lactone + NADH + H+ (R10841, EC 1.1.1.203). Catalysed by uronate dehydrogenase: L1P09_19250.
L-Arabinonate <=> 2-Dehydro-3-deoxy-L-arabinonate. L-Arabinonate <=> 2-Dehydro-3-deoxy-L-arabinonate + H2O (R02522, EC 4.2.1.25). Catalysed by L-arabonate dehydrase: L1P09_10155.
D-Galactarate <=> 5-Dehydro-4-deoxy-D-glucarate. D-Galactarate <=> 5-Dehydro-4-deoxy-D-glucarate + H2O (R05608, EC 4.2.1.42). Catalysed by galactarate dehydratase: garD (L1P09_10435).

Name of this pathway: Ascorbate and aldarate metabolism - Pseudomonas juntendi
KEGG pathway pju00053
Class: Metabolism > Carbohydrate metabolism
